One subsystem of phaeogem Schizocladia ischiensis, a genome-scale metabolic model of Schizocladia ischiensis: 3 reactions and 25 genes.

reaction | equation | compartment | EC | gene rule | PMID
beta-D-Glucose 6-phosphate ketol-isomerase | α-D-glucose 6-phosphate ⇌ β-D-fructofuranose 6-phosphate | cytosol | - | (S_ischiensis_contig13_2923_1) or (S_ischiensis_contig10_1363_1) or (S_ischiensis_contig31_9927_1 and S_ischiensis_contig31_9928_1) or (S_ischiensis_contig31_9927_1) | -
alpha-D-Glucose 1-phosphate 1,6-phosphomutase | α-D-glucopyranose 1-phosphate ⇌ D-glucopyranose 6-phosphate | cytosol | - | (S_ischiensis_contig29_8877_1) or (S_ischiensis_contig2_5822_1) or (S_ischiensis_contig31_10011_1) or (S_ischiensis_contig31_10062_1) or (S_ischiensis_contig8_19716_1 and S_ischiensis_contig8_19717_1 and S_ischiensis_contig8_19718_1) or (S_ischiensis_contig8_19716_1) or (S_ischiensis_contig29_8878_1) or (S_ischiensis_contig8_19717_1) or (S_ischiensis_contig64_17280_1) or (S_ischiensis_contig8_19718_1) | -
UDP-N-acetyl-D-glucosamine:chitin | UDP-N-acetyl-α-D-glucosamine + chitin → UDP + chitin | cytosol | - | (S_ischiensis_contig11_2043_1) or (S_ischiensis_contig105_1849_1) or (S_ischiensis_contig41_12599_1) or (S_ischiensis_contig10_1232_1) or (S_ischiensis_contig62_17081_1) or (S_ischiensis_contig10_1230_1 and S_ischiensis_contig10_1232_1) or (S_ischiensis_contig11_2043_1 and S_ischiensis_contig11_2042_1) or (S_ischiensis_contig11_2042_1) or (S_ischiensis_contig11_2045_1) or (S_ischiensis_contig41_12597_1 and S_ischiensis_contig41_12598_1) or (S_ischiensis_contig8_19259_1 and S_ischiensis_contig8_19258_1) | -

Subsystem: chitin biosynthesis